Nucleotide excision repair - Leptotrichia rugosa
KEGG pathway lrug03420
Organism: Leptotrichia rugosa (Prokaryotes > Bacteria > Fusobacteriota > Leptotrichia)
Genes are placed on KEGG's reference pathway by orthology. The organism may not use every step.
Only part of this genome's gene assignments is listed here.
Class: Genetic Information Processing > Replication and repair

## Genes
* ligA (AB8B22_05915): DNA ligase (NAD+) [K01972; EC 6.5.1.2]
* uvrA (AB8B22_06650): excinuclease ABC subunit A [K03701]
* uvrC (AB8B22_06685): excinuclease ABC subunit C [K03703]
